Pathway: Glutathione metabolism - Thermodesulfobacterium commune
KEGG pathway tcm00480
Organism: Thermodesulfobacterium commune (Prokaryotes > Bacteria > Thermodesulfobacteriota > Thermodesulfobacterium)
Projected from a reference pathway through KEGG orthologs, so not all of it need apply to this organism.
Class: Metabolism > Metabolism of other amino acids

## Reactions
NADP+ => NADPH. Isocitrate + NADP+ <=> 2-Oxoglutarate + CO2 + NADPH + H+ (R00267, EC 1.1.1.42). Catalysed by isocitrate dehydrogenase: HL41_04275.
Putrescine => Spermidine. S-Adenosylmethioninamine + Putrescine <=> 5'-Methylthioadenosine + Spermidine (R01920, EC 2.5.1.16). Catalysed by spermidine synthase: HL41_05515, HL41_06780.
Cadaverine => Aminopropylcadaverine. S-Adenosylmethioninamine + Cadaverine <=> 5'-Methylthioadenosine + Aminopropylcadaverine (R08359, EC 2.5.1.16). Catalysed by spermidine synthase: HL41_05515, HL41_06780.

## Compounds on the reference map, across all species
NADPH; NADP+; Acetyl-CoA; L-Glutamate; Glycine; Glutathione; Ascorbate; L-Ornithine; L-Cysteine; Glutathione disulfide; Putrescine; L-Amino acid; Spermidine; gamma-L-Glutamyl-L-cysteine; Spermine; RX; Cys-Gly; Cadaverine; 5-Oxoproline; Trypanothione; R-S-Glutathione; Trypanothione disulfide; Bis-gamma-glutamylcystine; (5-L-Glutamyl)-L-amino acid; Dehydroascorbate; S-Substituted L-cysteine; S-Substituted N-acetyl-L-cysteine; R-S-Cysteinylglycine; Glutathionylspermidine; Glutathionylspermine; Bis(glutathionyl)spermine; Bis(glutathionyl)spermine disulfide; Aminopropylcadaverine; Glutathionylaminopropylcadaverine; Homotrypanothione; Homotrypanothione disulfide; Tryparedoxin; Tryparedoxin disulfide

## Related pathways
Arginine biosynthesis; Alanine, aspartate and glutamate metabolism; Cysteine and methionine metabolism
